A KEGG organism pathway
Organism: Borrelia puertoricensis (Prokaryotes > Bacteria > Spirochaetota > Borrelia)
The steps and any description are KEGG's general ones. This genome's genes are matched to them by orthology.

[Genes]
- mutS (bpuSUM_000810): DNA mismatch repair protein MutS [K03555]
- bpuSUM_000098: endonuclease MutS2 [K07456]
- mutL (bpuSUM_000207): DNA mismatch repair endonuclease MutL [K03572]
- bpuSUM_000340: ATP-dependent helicase [K03657; EC 5.6.2.4]
- recJ (bpuSUM_000254): single-stranded-DNA-specific exonuclease RecJ [K07462; EC 3.1.-.-]
- ssb (bpuSUM_000114): single-stranded DNA-binding protein [K03111]
- bpuSUM_000905: single-stranded DNA-binding protein [K03111]
- bpuSUM_000946: single-stranded DNA-binding protein [K03111]
- bpuSUM_000986: single-stranded DNA-binding protein [K03111]
- bpuSUM_001028: single-stranded DNA-binding protein [K03111]
- bpuSUM_001070: single-stranded DNA-binding protein [K03111]
- bpuSUM_001112: single-stranded DNA-binding protein [K03111]
- bpuSUM_001152: single-stranded DNA-binding protein [K03111]
- bpuSUM_001195: single-stranded DNA-binding protein [K03111]
- bpuSUM_001236: single-stranded DNA-binding protein [K03111]
- bpuSUM_001279: single-stranded DNA-binding protein [K03111]
- bpuSUM_001322: single-stranded DNA-binding protein [K03111]
- bpuSUM_001366: single-stranded DNA-binding protein [K03111]
- bpuSUM_001406: single-stranded DNA-binding protein [K03111]
- bpuSUM_001448: single-stranded DNA-binding protein [K03111]
- dnaE (bpuSUM_000582): DNA polymerase III subunit alpha [K02337; EC 2.7.7.7]
- bpuSUM_000434: DNA polymerase III subunit beta [K02338; EC 2.7.7.7]
- dnaX (bpuSUM_000463): DNA polymerase III subunit gamma/tau [K02343; EC 2.7.7.7]
- bpuSUM_000774: hypothetical protein [K02343; EC 2.7.7.7]
- bpuSUM_000453: DNA polymerase III subunit delta [K02340; EC 2.7.7.7]
- ligA (bpuSUM_000554): NAD-dependent DNA ligase LigA [K01972; EC 6.5.1.2]
- bpuSUM_000467: DNA adenine methylase [K06223; EC 2.1.1.72]

The pathway described above: Mismatch repair - Borrelia puertoricensis
KEGG pathway bpur03430
Class: Genetic Information Processing > Replication and repair
